Carbapenem biosynthesis - Paracoccus sediminicola
KEGG pathway pdim00332
Organism: Paracoccus sediminicola (Prokaryotes > Bacteria > Alphaproteobacteria > Paracoccus)
Derived from the reference map by orthology, which does not show that the pathway is active here.
Only part of this genome's gene assignments is listed here.
Class: Metabolism > Biosynthesis of other secondary metabolites

[Reactions]
- L-Glutamate => L-Glutamyl 5-phosphate. ATP + L-Glutamate <=> ADP + L-Glutamyl 5-phosphate (R00239, EC 2.7.2.11). Catalysed by glutamate 5-kinase: proB (PAF18_05020).
